Lipopolysaccharide Biosynthesis / Recycling in Listeria monocytogenes EGD e
Subsystem of EMBL GEMs Listeria monocytogenes EGD e, a genome-scale metabolic model of Listeria monocytogenes EGD e. It holds 4 reactions.
The model file names no subsystems; reactions are grouped by the subsystem or pathway that their identifiers have in BiGG, VMH, KEGG or MetaCyc, so a group may be only a fragment of its pathway.

1. Galactosyltransferase LPS O antigen biosynthesis
   Undecaprenyl phosphate + UDPgalactose => UMP + Undecaprenyl-diphosphate-galactose  (cytosol)

2. Rhamnosyl transferase LPS O antigen biosynthesis
   DTDP-L-rhamnose + Undecaprenyl-diphosphate-galactose => DTDP + H+ + Undecaprenyl-diphosphate-galactose-rhamnose  (cytosol)

3. Mannosyl transferase LPS O antigen biosynthesis
   GDP-D-mannose + Undecaprenyl-diphosphate-galactose-rhamnose => GDP + H+ + Undecaprenyl-diphosphate-galactose-rhamnose-mannose  (cytosol)

4. Abequosyl transferase LPS O antigen biosynthesis
   Undecaprenyl-diphosphate-galactose-rhamnose-mannose + CDP-abequose => CDP + H+ + Undecaprenyl diphosphate galactose-rhamnose-mannose-abequose  (cytosol)